L-lysine biosynthesis via AAA pathway in Candidatus Rhodobacter oscarellae

Class: Amino-acid biosynthesis. Proteins placed by automatic annotation (unreviewed entries).

Sub-pathway: L-lysine from L-alpha-aminoadipate (fungal route)
Step 3 of 3: saccharopine dehydrogenase (NAD(+), L-lysine-forming) (EC 1.5.1.7). Genes: AIOL_000341 (A0A0J9H3G9)
  L-saccharopine + NAD(+) + H2O = L-lysine + 2-oxoglutarate + NADH + H(+) [RHEA:12440]
